A KEGG organism pathway
Organism: Mammaliicoccus sciuri (Prokaryotes > Bacteria > Bacilli > Mammaliicoccus)
Derived from the reference map by orthology, which does not show that the pathway is active here.

Reaction sequence 1:
Step 1: 5-Phospho-alpha-D-ribose 1-diphosphate + L-Glutamine => 5-Phosphoribosylamine. 5-Phosphoribosylamine + Diphosphate + L-Glutamate <=> L-Glutamine + 5-Phospho-alpha-D-ribose 1-diphosphate + H2O (R01072, EC 2.4.2.14). Catalysed by amidophosphoribosyltransferase: CEP64_08160.
Step 2: 5-Phosphoribosylamine => 5'-Phosphoribosylglycinamide. ATP + 5-Phosphoribosylamine + Glycine <=> ADP + Orthophosphate + 5'-Phosphoribosylglycinamide (R04144, EC 6.3.4.13). Catalysed by phosphoribosylamine---glycine ligase: CEP64_08140.
Step 3: 5'-Phosphoribosylglycinamide => 5'-Phosphoribosyl-N-formylglycinamide. 10-Formyltetrahydrofolate + 5'-Phosphoribosylglycinamide <=> Tetrahydrofolate + 5'-Phosphoribosyl-N-formylglycinamide (R04325, EC 2.1.2.2). Catalysed by phosphoribosylglycinamide formyltransferase 1: CEP64_08150.
Step 4: 5'-Phosphoribosyl-N-formylglycinamide => 2-(Formamido)-N1-(5'-phosphoribosyl)acetamidine. ATP + 5'-Phosphoribosyl-N-formylglycinamide + L-Glutamine + H2O <=> ADP + Orthophosphate + 2-(Formamido)-N1-(5'-phosphoribosyl)acetamidine + L-Glutamate (R04463, EC 6.3.5.3). Catalysed by phosphoribosylformylglycinamidine synthase subunit PurS: CEP64_08175; phosphoribosylformylglycinamidine synthase subunit PurQ / glutaminase: CEP64_08170; phosphoribosylformylglycinamidine synthase subunit PurL: CEP64_08165.
Step 5: 2-(Formamido)-N1-(5'-phosphoribosyl)acetamidine => Aminoimidazole ribotide. ATP + 2-(Formamido)-N1-(5'-phosphoribosyl)acetamidine <=> ADP + Orthophosphate + Aminoimidazole ribotide (R04208, EC 6.3.3.1). Catalysed by phosphoribosylformylglycinamidine cyclo-ligase: CEP64_08155.
Step 6: Aminoimidazole ribotide => 5-Carboxyamino-1-(5-phospho-D-ribosyl)imidazole. ATP + Aminoimidazole ribotide + HCO3- <=> ADP + Orthophosphate + 5-Carboxyamino-1-(5-phospho-D-ribosyl)imidazole (R07404, EC 6.3.4.18). Catalysed by 5-(carboxyamino)imidazole ribonucleotide synthase: CEP64_08185.
Step 7: 5-Carboxyamino-1-(5-phospho-D-ribosyl)imidazole <=> 1-(5-Phospho-D-ribosyl)-5-amino-4-imidazolecarboxylate (R07405, EC 5.4.99.18). Catalysed by 5-(carboxyamino)imidazole ribonucleotide mutase: purE (CEP64_08190).
Step 8: 1-(5-Phospho-D-ribosyl)-5-amino-4-imidazolecarboxylate <=> 1-(5'-Phosphoribosyl)-5-amino-4-(N-succinocarboxamide)-imidazole. ATP + 1-(5-Phospho-D-ribosyl)-5-amino-4-imidazolecarboxylate + L-Aspartate <=> ADP + Orthophosphate + 1-(5'-Phosphoribosyl)-5-amino-4-(N-succinocarboxamide)-imidazole (R04591, EC 6.3.2.6). Catalysed by phosphoribosylaminoimidazole-succinocarboxamide synthase: CEP64_08180.
Step 9: 1-(5'-Phosphoribosyl)-5-amino-4-(N-succinocarboxamide)-imidazole <=> 1-(5'-Phosphoribosyl)-5-amino-4-imidazolecarboxamide. 1-(5'-Phosphoribosyl)-5-amino-4-(N-succinocarboxamide)-imidazole <=> Fumarate + 1-(5'-Phosphoribosyl)-5-amino-4-imidazolecarboxamide (R04559, EC 4.3.2.2). Catalysed by adenylosuccinate lyase: CEP64_03495.
Step 10: 1-(5'-Phosphoribosyl)-5-amino-4-imidazolecarboxamide => 1-(5'-Phosphoribosyl)-5-formamido-4-imidazolecarboxamide. 10-Formyltetrahydrofolate + 1-(5'-Phosphoribosyl)-5-amino-4-imidazolecarboxamide <=> Tetrahydrofolate + 1-(5'-Phosphoribosyl)-5-formamido-4-imidazolecarboxamide (R04560, EC 2.1.2.3). Catalysed by phosphoribosylaminoimidazolecarboxamide formyltransferase / IMP cyclohydrolase: purH (CEP64_08145).
Step 11: 1-(5'-Phosphoribosyl)-5-formamido-4-imidazolecarboxamide <=> IMP. IMP + H2O <=> 1-(5'-Phosphoribosyl)-5-formamido-4-imidazolecarboxamide (R01127, EC 3.5.4.10). Catalysed by phosphoribosylaminoimidazolecarboxamide formyltransferase / IMP cyclohydrolase: purH.

Reaction sequence 2:
Step 1: IMP => Xanthosine 5'-phosphate. IMP + NAD+ + H2O <=> Xanthosine 5'-phosphate + NADH + H+ (R01130, EC 1.1.1.205). Catalysed by IMP dehydrogenase: CEP64_12245.
Step 2: Xanthosine 5'-phosphate => GMP. ATP + Xanthosine 5'-phosphate + Ammonia <=> AMP + Diphosphate + GMP (R01230, EC 6.3.5.2). Catalysed by GMP synthase (glutamine-hydrolysing): CEP64_12240. Alternatively: ATP + Xanthosine 5'-phosphate + L-Glutamine + H2O <=> AMP + Diphosphate + GMP + L-Glutamate (R01231, EC 6.3.5.2). Catalysed by GMP synthase (glutamine-hydrolysing): CEP64_12240.
Step 3: GMP <=> GDP. ATP + GMP <=> ADP + GDP (R00332, EC 2.7.4.8). Catalysed by guanylate kinase: CEP64_07505.
Step 4: GDP <=> GTP. ATP + GDP <=> ADP + GTP (R00330, EC 2.7.4.6). Catalysed by nucleoside-diphosphate kinase: CEP64_05970.

Reaction sequence 3:
Step 1: IMP => N6-(1,2-Dicarboxyethyl)-AMP. GTP + IMP + L-Aspartate <=> GDP + Orthophosphate + N6-(1,2-Dicarboxyethyl)-AMP (R01135, EC 6.3.4.4). Catalysed by adenylosuccinate synthase: CEP64_12655.
Step 2: N6-(1,2-Dicarboxyethyl)-AMP => AMP. N6-(1,2-Dicarboxyethyl)-AMP <=> Fumarate + AMP (R01083, EC 4.3.2.2). Catalysed by adenylosuccinate lyase: CEP64_03495.
Step 3: AMP <=> ADP. ATP + AMP <=> 2 ADP (R00127, EC 2.7.4.3). Catalysed by adenylate kinase: CEP64_02365.
Step 4: ADP <=> ATP. ATP + NDP <=> ADP + Nucleoside triphosphate (R00331, EC 2.7.4.6). Catalysed by nucleoside-diphosphate kinase: CEP64_05970.

Reaction sequence 4:
Step 1: ADP => dADP. dADP + Thioredoxin disulfide + H2O <=> Thioredoxin + ADP (R02017, EC 1.17.4.1). Catalysed by ribonucleoside-diphosphate reductase alpha chain: CEP64_09770; ribonucleoside-diphosphate reductase beta chain: nrdF (CEP64_09765).
Step 2: dADP <=> dATP. ATP + dADP <=> ADP + dATP (R01137, EC 2.7.4.6). Catalysed by nucleoside-diphosphate kinase: CEP64_05970.
Step 3: New starting compound: GDP => dGDP. dGDP + Thioredoxin disulfide + H2O <=> GDP + Thioredoxin (R02019, EC 1.17.4.1). Catalysed by ribonucleoside-diphosphate reductase alpha chain: CEP64_09770; ribonucleoside-diphosphate reductase beta chain: nrdF.
Step 4: dGDP <=> dGTP. ATP + dGDP <=> ADP + dGTP (R01857, EC 2.7.4.6). Catalysed by nucleoside-diphosphate kinase: CEP64_05970.
Step 5: New starting compound: CDP => dCDP. dCDP + Thioredoxin disulfide + H2O <=> Thioredoxin + CDP (R02024, EC 1.17.4.1). Catalysed by ribonucleoside-diphosphate reductase alpha chain: CEP64_09770; ribonucleoside-diphosphate reductase beta chain: nrdF.
Step 6: dCDP => dCTP. ATP + dCDP <=> ADP + dCTP (R02326, EC 2.7.4.6). Catalysed by nucleoside-diphosphate kinase: CEP64_05970.
Step 7: New starting compound: UDP => dUDP. dUDP + Thioredoxin disulfide + H2O <=> Thioredoxin + UDP (R02018, EC 1.17.4.1). Catalysed by ribonucleoside-diphosphate reductase alpha chain: CEP64_09770; ribonucleoside-diphosphate reductase beta chain: nrdF.
Step 8: dUDP => dUTP. ATP + dUDP <=> ADP + dUTP (R02331, EC 2.7.4.6). Catalysed by nucleoside-diphosphate kinase: CEP64_05970.

Further reactions:
- Adenosine => Inosine. Adenosine + H2O <=> Inosine + Ammonia (R01560, EC 3.5.4.4). Catalysed by adenosine deaminase: add (CEP64_00445); purine-nucleoside/S-methyl-5'-thioadenosine phosphorylase / adenosine deaminase: pgeF (CEP64_07630).
- Inosine <=> Hypoxanthine. Inosine + Orthophosphate <=> Hypoxanthine + alpha-D-Ribose 1-phosphate (R01863, EC 2.4.2.1). Catalysed by purine-nucleoside phosphorylase: deoD (CEP64_02620); purine-nucleoside/S-methyl-5'-thioadenosine phosphorylase / adenosine deaminase: pgeF.
- (S)-Allantoin <=> Allantoate. (S)-Allantoin + H2O <=> Allantoate (R02425, EC 3.5.2.5). Catalysed by allantoinase: CEP64_13200.
- Guanosine <=> Guanine. Guanosine + Orthophosphate <=> Guanine + alpha-D-Ribose 1-phosphate (R02147, EC 2.4.2.1). Catalysed by purine-nucleoside phosphorylase: deoD; purine-nucleoside/S-methyl-5'-thioadenosine phosphorylase / adenosine deaminase: pgeF.
- D-Ribose 5-phosphate => 5-Phospho-alpha-D-ribose 1-diphosphate. ATP + D-Ribose 5-phosphate <=> AMP + 5-Phospho-alpha-D-ribose 1-diphosphate (R01049, EC 2.7.6.1). Catalysed by ribose-phosphate pyrophosphokinase: CEP64_11880.
- 1-(5'-Phosphoribosyl)-5-amino-4-imidazolecarboxamide <=> 5-Amino-4-imidazolecarboxyamide. 1-(5'-Phosphoribosyl)-5-amino-4-imidazolecarboxamide + Diphosphate <=> 5-Amino-4-imidazolecarboxyamide + 5-Phospho-alpha-D-ribose 1-diphosphate (R04378, EC 2.4.2.7). Catalysed by adenine phosphoribosyltransferase: CEP64_05090.
- Hypoxanthine => IMP. IMP + Diphosphate <=> Hypoxanthine + 5-Phospho-alpha-D-ribose 1-diphosphate (R01132, EC 2.4.2.8). Catalysed by hypoxanthine phosphoribosyltransferase: hpt (CEP64_11830).
- Adenine <=> Deoxyadenosine. Deoxyadenosine + Orthophosphate <=> Adenine + 2-Deoxy-D-ribose 1-phosphate (R02557, EC 2.4.2.1). Catalysed by purine-nucleoside phosphorylase: deoD.
- Deoxyadenosine => dAMP. ATP + Deoxyadenosine <=> ADP + dAMP (R02089, EC 2.7.1.76). Catalysed by deoxyadenosine/deoxycytidine kinase: CEP64_11485.
- dAMP <=> dADP. ATP + dAMP <=> ADP + dADP (R01547, EC 2.7.4.3). Catalysed by adenylate kinase: CEP64_02365.
- Deoxyadenosine => Deoxyinosine. Deoxyadenosine + H2O <=> Deoxyinosine + Ammonia (R02556, EC 3.5.4.4). Catalysed by adenosine deaminase: add.
- Deoxyinosine <=> Hypoxanthine. Deoxyinosine + Orthophosphate <=> Hypoxanthine + 2-Deoxy-D-ribose 1-phosphate (R02748, EC 2.4.2.1). Catalysed by purine-nucleoside phosphorylase: deoD.
- AMP <=> Adenine. AMP + Diphosphate <=> Adenine + 5-Phospho-alpha-D-ribose 1-diphosphate (R00190, EC 2.4.2.7). Catalysed by adenine phosphoribosyltransferase: CEP64_05090.
- Adenosine <=> Adenine. Adenosine + Orthophosphate <=> Adenine + alpha-D-Ribose 1-phosphate (R01561, EC 2.4.2.1). Catalysed by purine-nucleoside phosphorylase: deoD; purine-nucleoside/S-methyl-5'-thioadenosine phosphorylase / adenosine deaminase: pgeF.
- Xanthine => Xanthosine 5'-phosphate. Xanthosine 5'-phosphate + Diphosphate <=> Xanthine + 5-Phospho-alpha-D-ribose 1-diphosphate (R02142, EC 2.4.2.22, 2.4.2.8). Catalysed by hypoxanthine phosphoribosyltransferase: hpt; xanthine phosphoribosyltransferase: xpt (CEP64_12255).
- Xanthosine <=> Xanthine. Xanthosine + Orthophosphate <=> Xanthine + alpha-D-Ribose 1-phosphate (R02297, EC 2.4.2.1). Catalysed by purine-nucleoside phosphorylase: deoD.
- Allantoate => (S)-Ureidoglycine. Allantoate + H2O <=> (S)-Ureidoglycine + Ammonia + CO2 (R02423, EC 3.5.3.9). Catalysed by allantoate deiminase: CEP64_13215.
- (S)-Ureidoglycine => (S)-Ureidoglycolate. (S)-Ureidoglycine + H2O <=> (S)-Ureidoglycolate + Ammonia (R05554, EC 3.5.3.26). Catalysed by (S)-ureidoglycine aminohydrolase: CEP64_13220.
- (S)-Ureidoglycolate => Oxalureate. (S)-Ureidoglycolate + NAD+ <=> Oxalureate + NADH + H+ (R02935, EC 1.1.1.350). Catalysed by ureidoglycolate dehydrogenase (NAD+): CEP64_13225, allD (CEP64_13230).
- Oxalureate => Oxamate + Carbamoyl phosphate. Carbamoyl phosphate + Oxamate <=> Orthophosphate + Oxalureate (R02937, EC 2.1.3.5). Catalysed by oxamate carbamoyltransferase subunit AllF: CEP64_13235.
- Carbamoyl phosphate => HCO3- + Ammonia. ATP + Ammonia + HCO3- <=> ADP + Carbamoyl phosphate + H2O (R00150, EC 2.7.2.2). Catalysed by carbamate kinase: arcC (CEP64_13250).
- (S)-Ureidoglycolate => Oxalureate. (S)-Ureidoglycolate + NADP+ <=> Oxalureate + NADPH + H+ (R02936, EC 1.1.1.154). Catalysed by ureidoglycolate dehydrogenase (NAD+): CEP64_13225, allD.
- (S)-Ureidoglycine => Glycine + Oxalureate. (S)-Ureidoglycine + Glyoxylate <=> Glycine + Oxalureate (R10908, EC 2.6.1.112). Catalysed by (S)-ureidoglycine---glyoxylate transaminase: CEP64_13260.
- P1,P4-Bis(5'-adenosyl)tetraphosphate => ADP. P1,P4-Bis(5'-adenosyl)tetraphosphate + H2O <=> 2 ADP (R00125, EC 3.6.1.41). Catalysed by bis(5'-nucleosyl)-tetraphosphatase (symmetrical): CEP64_05285.
- GMP => IMP. IMP + Ammonia + NADP+ <=> GMP + NADPH + H+ (R01134, EC 1.7.1.7). Catalysed by GMP reductase: guaC (CEP64_06680).
- Guanine => GMP. GMP + Diphosphate <=> Guanine + 5-Phospho-alpha-D-ribose 1-diphosphate (R01229, EC 2.4.2.22, 2.4.2.8). Catalysed by hypoxanthine phosphoribosyltransferase: hpt; xanthine phosphoribosyltransferase: xpt.
- dGTP => dGMP. dGTP + H2O <=> dGMP + Diphosphate (R01855, EC 3.6.1.-). Catalysed by XTP/dITP diphosphohydrolase: CEP64_07740.
- Deoxyguanosine <=> dGMP. ATP + Deoxyguanosine <=> ADP + dGMP (R01967, EC 2.7.1.113). Catalysed by deoxyguanosine kinase: CEP64_11480.
- dGMP <=> dGDP. ATP + dGMP <=> ADP + dGDP (R02090, EC 2.7.4.8). Catalysed by guanylate kinase: CEP64_07505.
- N6-Succino-2-amino-2'-deoxyadenylate => dZMP. N6-Succino-2-amino-2'-deoxyadenylate <=> dZMP + Fumarate (R12851, EC 4.3.2.2). Catalysed by adenylosuccinate lyase: CEP64_03495.
- dZMP => dZDP. dZMP + ATP <=> dZDP + ADP (R12852, EC 2.7.4.8). Catalysed by guanylate kinase: CEP64_07505.
- dZDP => dZTP. dZDP + ATP <=> dZTP + ADP (R12853, EC 2.7.4.6). Catalysed by nucleoside-diphosphate kinase: CEP64_05970.
- Deoxyguanosine <=> Guanine. Deoxyguanosine + Orthophosphate <=> Guanine + 2-Deoxy-D-ribose 1-phosphate (R01969, EC 2.4.2.1). Catalysed by purine-nucleoside phosphorylase: deoD.
- GTP => Guanosine 3'-diphosphate 5'-triphosphate. ATP + GTP <=> AMP + Guanosine 3'-diphosphate 5'-triphosphate (R00429, EC 2.7.6.5). Catalysed by GTP diphosphokinase / guanosine-3',5'-bis(diphosphate) 3'-diphosphatase: CEP64_05095; GTP pyrophosphokinase: CEP64_08680, CEP64_10785.
- Guanosine 3'-diphosphate 5'-triphosphate <=> Guanosine 3',5'-bis(diphosphate). Guanosine 3'-diphosphate 5'-triphosphate + H2O <=> Guanosine 3',5'-bis(diphosphate) + Orthophosphate (R03409, EC 3.6.1.11, 3.6.1.40). Catalysed by exopolyphosphatase / guanosine-5'-triphosphate,3'-diphosphate pyrophosphatase: ppx (CEP64_04030).
- Guanosine 3',5'-bis(diphosphate) <=> GDP. Guanosine 3',5'-bis(diphosphate) + H2O <=> GDP + Diphosphate (R00336, EC 3.1.7.2). Catalysed by GTP diphosphokinase / guanosine-3',5'-bis(diphosphate) 3'-diphosphatase: CEP64_05095.
- IDP <=> ITP. ATP + IDP <=> ADP + ITP (R00722, EC 2.7.4.6). Catalysed by nucleoside-diphosphate kinase: CEP64_05970.
- ITP => IMP. ITP + H2O <=> IMP + Diphosphate (R00720, EC 3.6.1.66). Catalysed by XTP/dITP diphosphohydrolase: CEP64_07740.
- ADP-ribose => D-Ribose 5-phosphate. ADP-ribose + H2O <=> AMP + D-Ribose 5-phosphate (R01054, EC 3.6.1.13, 3.6.1.-). Catalysed by ADP-ribose diphosphatase: CEP64_05820.
- alpha-D-Ribose 1-phosphate <=> D-Ribose 5-phosphate (R01057, EC 5.4.2.2, 5.4.2.7). Catalysed by phosphoglucomutase: CEP64_10605; phosphopentomutase: deoB (CEP64_02640).
- XTP => Xanthosine 5'-phosphate. XTP + H2O <=> Xanthosine 5'-phosphate + Diphosphate (R02720, EC 3.6.1.66). Catalysed by XTP/dITP diphosphohydrolase: CEP64_07740.
- dIDP <=> dITP. ATP + dIDP <=> ADP + dITP (R03530, EC 2.7.4.6). Catalysed by nucleoside-diphosphate kinase: CEP64_05970.
- dITP => 2'-Deoxyinosine 5'-phosphate. dITP + H2O <=> 2'-Deoxyinosine 5'-phosphate + Diphosphate (R03531, EC 3.6.1.66). Catalysed by XTP/dITP diphosphohydrolase: CEP64_07740.
- 2',3'-Cyclic AMP => 3'-AMP. 2',3'-Cyclic AMP + H2O <=> 3'-AMP (R03537, EC 3.1.4.16). Catalysed by 2',3'-cyclic-nucleotide 2'-phosphodiesterase / 3'-nucleotidase: CEP64_08575; 2',3'-cyclic-nucleotide 2'-phosphodiesterase: CEP64_06915.
- 3'-AMP => Adenosine. 3'-AMP + H2O <=> Adenosine + Orthophosphate (R01562, EC 3.1.3.6). Catalysed by 2',3'-cyclic-nucleotide 2'-phosphodiesterase / 3'-nucleotidase: CEP64_08575.
- 2',3'-Cyclic GMP => Guanosine 3'-phosphate. 2',3'-Cyclic GMP + H2O <=> Guanosine 3'-phosphate (R05135, EC 3.1.4.16). Catalysed by 2',3'-cyclic-nucleotide 2'-phosphodiesterase / 3'-nucleotidase: CEP64_08575; 2',3'-cyclic-nucleotide 2'-phosphodiesterase: CEP64_06915.
- Guanosine 3'-phosphate => Guanosine. Guanosine 3'-phosphate + H2O <=> Guanosine + Orthophosphate (R02148, EC 3.1.3.6). Catalysed by 2',3'-cyclic-nucleotide 2'-phosphodiesterase / 3'-nucleotidase: CEP64_08575.
- Sulfate => Adenylyl sulfate. ATP + Sulfate <=> Diphosphate + Adenylyl sulfate (R00529, EC 2.7.7.4). Catalysed by sulfate adenylyltransferase: sat (CEP64_00345).
- Adenylyl sulfate => 3'-Phosphoadenylyl sulfate. ATP + Adenylyl sulfate <=> ADP + 3'-Phosphoadenylyl sulfate (R00509, EC 2.7.1.25). Catalysed by adenylylsulfate kinase: cysC (CEP64_00350).

This pathway is Purine metabolism - Mammaliicoccus sciuri.
KEGG pathway sscu00230
Class: Metabolism > Nucleotide metabolism

Modules complete in this genome:
- De novo purine biosynthesis, PRPP + glutamine => IMP (M00048)
- Adenine ribonucleotide biosynthesis, IMP => ADP,ATP (M00049)
- Guanine ribonucleotide biosynthesis, IMP => GDP,GTP (M00050)
- Deoxyribonucleotide biosynthesis, ADP/GDP/CDP/UDP => dATP/dGTP/dCTP/dUTP (M00053)
- PRPP biosynthesis, ribose-5P => PRPP (M00005)
